Pathway: O-Antigen nucleotide sugar biosynthesis - Paraprevotella clara
KEGG pathway pclr00541
Organism: Paraprevotella clara (Prokaryotes > Bacteria > Bacteroidota > Paraprevotella)
Genes are placed on KEGG's reference pathway by orthology. The organism may not use every step.
Class: Metabolism > Glycan biosynthesis and metabolism

CMP-KDO biosynthesis, ribulose-5P => CMP-KDO (module M00063, complete in this genome):
1) D-Ribulose 5-phosphate <=> D-Arabinose 5-phosphate. D-Arabinose 5-phosphate <=> D-Ribulose 5-phosphate (R01530, EC 5.3.1.13). Catalysed by arabinose-5-phosphate isomerase: kpsF (PC1C4_18090).
2) D-Arabinose 5-phosphate => 3-Deoxy-D-manno-octulosonate 8-phosphate. 3-Deoxy-D-manno-octulosonate 8-phosphate + Orthophosphate <=> Phosphoenolpyruvate + D-Arabinose 5-phosphate + H2O (R03254, EC 2.5.1.55). Catalysed by 2-dehydro-3-deoxyphosphooctonate aldolase (KDO 8-P synthase): kdsA (PC1C4_18080).
3) 3-Deoxy-D-manno-octulosonate 8-phosphate => 3-Deoxy-D-manno-octulosonate. 3-Deoxy-D-manno-octulosonate 8-phosphate + H2O <=> 3-Deoxy-D-manno-octulosonate + Orthophosphate (R03350, EC 3.1.3.45). Catalysed by 3-deoxy-D-manno-octulosonate 8-phosphate phosphatase (KDO 8-P phosphatase): PC1C4_15880.
4) 3-Deoxy-D-manno-octulosonate => CMP-3-deoxy-D-manno-octulosonate. CTP + 3-Deoxy-D-manno-octulosonate <=> Diphosphate + CMP-3-deoxy-D-manno-octulosonate (R03351, EC 2.7.7.38). Catalysed by 3-deoxy-manno-octulosonate cytidylyltransferase (CMP-KDO synthetase): kdsB (PC1C4_21830).

dTDP-L-Rha biosynthesis, Glc-1P => dTDP-L-Rha (module M00793, complete in this genome):
1) D-Glucose 1-phosphate => dTDP-glucose. dTTP + D-Glucose 1-phosphate <=> Diphosphate + dTDP-glucose (R02328, EC 2.7.7.24). Catalysed by glucose-1-phosphate thymidylyltransferase: PC1C4_28490.
2) dTDP-glucose => dTDP-4-oxo-6-deoxy-D-glucose. dTDP-glucose <=> dTDP-4-oxo-6-deoxy-D-glucose + H2O (R06513, EC 4.2.1.46). Catalysed by dTDP-glucose 4,6-dehydratase: PC1C4_28290.
3) dTDP-4-oxo-6-deoxy-D-glucose <=> dTDP-4-dehydro-beta-L-rhamnose (R06514, EC 5.1.3.13). Catalysed by dTDP-4-dehydrorhamnose 3,5-epimerase: PC1C4_28280.
4) dTDP-4-dehydro-beta-L-rhamnose => dTDP-L-rhamnose. dTDP-L-rhamnose + NADP+ <=> dTDP-4-dehydro-beta-L-rhamnose + NADPH + H+ (R02777, EC 1.1.1.133). Catalysed by dTDP-4-dehydrorhamnose reductase: PC1C4_23340.

GDP-DDmanHep biosynthesis, sedoheptulose-7P => GDP-DDmanHep (module M01028, complete in this genome):
1) Sedoheptulose 7-phosphate <=> D-glycero-alpha-D-manno-Heptose 7-phosphate (R09769, EC 5.3.1.28). Catalysed by D-sedoheptulose 7-phosphate isomerase: gmhA (PC1C4_23780).
2) D-glycero-alpha-D-manno-Heptose 7-phosphate => D-glycero-alpha-D-manno-Heptose 1,7-bisphosphate. D-glycero-alpha-D-manno-Heptose 7-phosphate + ATP <=> D-glycero-alpha-D-manno-Heptose 1,7-bisphosphate + ADP (R09770, EC 2.7.1.168). Catalysed by D-glycero-alpha-D-manno-heptose-7-phosphate kinase: PC1C4_23790.
3) D-glycero-alpha-D-manno-Heptose 1,7-bisphosphate => D-glycero-alpha-D-manno-Heptose 1-phosphate. D-glycero-alpha-D-manno-Heptose 1,7-bisphosphate + H2O <=> D-glycero-alpha-D-manno-Heptose 1-phosphate + Orthophosphate (R09771, EC 3.1.3.83). Catalysed by D-glycero-D-manno-heptose 1,7-bisphosphate phosphatase: gmhB (PC1C4_23760).
4) D-glycero-alpha-D-manno-Heptose 1-phosphate => GDP-D-glycero-alpha-D-manno-heptose. D-glycero-alpha-D-manno-Heptose 1-phosphate + GTP <=> GDP-D-glycero-alpha-D-manno-heptose + Diphosphate (R09772, EC 2.7.7.71). Catalysed by D-glycero-alpha-D-manno-heptose 1-phosphate guanylyltransferase: PC1C4_23770.

GDP-L-Fuc biosynthesis, GDP-Man => GDP-L-Fuc (module M01016, complete in this genome):
1) GDP-mannose => GDP-4-dehydro-6-deoxy-D-mannose. GDP-mannose <=> GDP-4-dehydro-6-deoxy-D-mannose + H2O (R00888, EC 4.2.1.47). Catalysed by GDPmannose 4,6-dehydratase: gmd (PC1C4_28320).
2) GDP-4-dehydro-6-deoxy-D-mannose => GDP-L-fucose. GDP-L-fucose + NADP+ <=> GDP-4-dehydro-6-deoxy-D-mannose + NADPH + H+ (R05692, EC 1.1.1.271). Catalysed by GDP-L-fucose synthase: fcl (PC1C4_28310).

UDP-ManNAcA biosynthesis, UDP-GlcNAc => UDP-ManNAcA (module M01014, complete in this genome):
1) UDP-N-acetyl-alpha-D-glucosamine <=> UDP-N-acetyl-D-mannosamine (R00420, EC 5.1.3.14). Catalysed by UDP-N-acetylglucosamine 2-epimerase (non-hydrolysing): PC1C4_28590.
2) UDP-N-acetyl-D-mannosamine => UDP-N-acetyl-D-mannosaminouronate. UDP-N-acetyl-D-mannosamine + 2 NAD+ + H2O <=> UDP-N-acetyl-D-mannosaminouronate + 2 NADH + 2 H+ (R03317, EC 1.1.1.336). Catalysed by UDP-N-acetyl-D-mannosaminuronic acid dehydrogenase: PC1C4_28580.

Further reactions:
  UDP-glucose => UDP-glucuronate. UDP-glucose + H2O + 2 NAD+ <=> UDP-glucuronate + 2 NADH + 2 H+ (R00286, EC 1.1.1.22). Catalysed by UDPglucose 6-dehydrogenase: ugd_1 (PC1C4_09860), ugd_2 (PC1C4_20960), PC1C4_22650.
  Sedoheptulose 7-phosphate <=> D-glycero-beta-D-manno-Heptose 7-phosphate (R05645, EC 5.3.1.28). Catalysed by D-sedoheptulose 7-phosphate isomerase: gmhA.
  D-glycero-beta-D-manno-Heptose 1,7-bisphosphate => D-glycero-beta-D-manno-Heptose 1-phosphate. D-glycero-beta-D-manno-Heptose 1,7-bisphosphate + H2O <=> D-glycero-beta-D-manno-Heptose 1-phosphate + Orthophosphate (R05647, EC 3.1.3.82). Catalysed by D-glycero-D-manno-heptose 1,7-bisphosphate phosphatase: gmhB.
  D-Mannose 1-phosphate <=> GDP-mannose. GTP + D-Mannose 1-phosphate <=> Diphosphate + GDP-mannose (R00885, EC 2.7.7.13). Catalysed by mannose-1-phosphate guanylyltransferase: PC1C4_07910, PC1C4_22930.

Modules complete in this genome:
  CMP-KDO biosynthesis, ribulose-5P => CMP-KDO (M00063)
  dTDP-L-Rha biosynthesis, Glc-1P => dTDP-L-Rha (M00793)
  GDP-L-Fuc biosynthesis, GDP-Man => GDP-L-Fuc (M01016)
  GDP-DDmanHep biosynthesis, sedoheptulose-7P => GDP-DDmanHep (M01028)
  UDP-ManNAcA biosynthesis, UDP-GlcNAc => UDP-ManNAcA (M01014)
